One subsystem of EMBL GEMs Corynebacterium resistens DSM 45100, a genome-scale metabolic model of Corynebacterium resistens DSM 45100: 11 reactions and 13 genes.
The model file names no subsystems; reactions are grouped by the subsystem or pathway that their identifiers have in BiGG, VMH, KEGG or MetaCyc, so a group may be only a fragment of its pathway.

1. Oxoglutarate dehydrogenase (dihydrolipoamide S-succinyltransferase), EC 2.3.1.61
   CoA + S Succinyldihydrolipoamide => Succinyl-CoA + Dihydrolipoamide  (cytosol)
   Genes: WP_013888120.1

2. Succinyl-CoA synthetase (ADP-forming), EC 6.2.1.5
   ATP + CoA + Succinate <=> ADP + Phosphate + Succinyl-CoA  (cytosol)
   Genes: WP_013889123.1 and WP_013889124.1

3. Fumarase, EC 4.2.1.2
   Fumarate + H2O <=> L-Malate  (cytosol)
   Genes: WP_013888931.1

4. Malate dehydrogenase, EC 1.1.1.37
   L-Malate + NAD+ <=> H+ + NADH + Oxaloacetate  (cytosol)
   Genes: WP_013889411.1 or WP_042380247.1

5. Citrate synthase, EC 2.3.3.3
   Acetyl-CoA + H2O + Oxaloacetate => Citrate + CoA + H+  (cytosol)
   Genes: WP_013887725.1 or WP_013889094.1

6. Aconitase, EC 4.2.1.3
   Citrate <=> Isocitrate  (cytosol)
   Genes: WP_013888422.1

7. Isocitrate dehydrogenase (NADP), EC 1.1.1.42
   Isocitrate + NADP+ <=> 2-Oxoglutarate + CO2 + NADPH  (cytosol)
   Genes: WP_042379553.1

8. 2 oxoglutarate decarboxylase, EC 4.1.1.71
   2-Oxoglutarate + H+ => CO2 + Succinic semialdehyde  (cytosol)
   Genes: WP_013888813.1

9. Citrate lyase, EC 4.1.3.6
   Citrate => Acetate + Oxaloacetate  (cytosol)
   Genes: WP_013889016.1

10. Malate dehydrogenase (ubiquinone 8 as acceptor)
   L-Malate + Ubiquinone-8 => Oxaloacetate + Ubiquinol-8  (cytosol)
   Genes: WP_013888610.1

11. Malate dehydrogenase (menaquinone 8 as acceptor)
   L-Malate + Menaquinone 8 => Menaquinol 8 + Oxaloacetate  (cytosol)
   Genes: WP_013888610.1

Subsystem: Citric Acid Cycle